Organism: Nonomuraea deserti. Proteins placed by automatic annotation (unreviewed entries).

Other members. Genes: E1292_21840 (A0A4V2YAB2)

Pathway: glycosylphosphatidylinositol-anchor biosynthesis (glycolipid biosynthesis) in Nonomuraea deserti.
